One subsystem of EMBL GEMs Moorea producens PAL 8 15 08 1, a genome-scale metabolic model of Moorea producens PAL 8 15 08 1: 19 reactions and 26 genes.
The model file names no subsystems; reactions are grouped by the subsystem or pathway that their identifiers have in BiGG, VMH, KEGG or MetaCyc, so a group may be only a fragment of its pathway.

1. 3-deoxy-D-arabino-heptulosonate 7-phosphate synthetase, EC 2.5.1.54
   D-Erythrose 4-phosphate + H2O + Phosphoenolpyruvate -> 2-Dehydro-3-deoxy-D-arabino-heptonate 7-phosphate + Phosphate  (cytosol)
   Genes: WP_070394029.1 or WP_070395793.1

2. 3-dehydroquinate synthase, EC 4.2.3.4
   2-Dehydro-3-deoxy-D-arabino-heptonate 7-phosphate -> 3-Dehydroquinate + Phosphate  (cytosol)
   Genes: WP_070393408.1 or WP_070395118.1

3. 3-dehydroquinate dehydratase, irreversible, EC 4.2.1.10
   3-Dehydroquinate -> 3-Dehydroshikimate + H2O  (cytosol)
   Genes: WP_070393646.1 or WP_070396123.1

4. Shikimate dehydrogenase, EC 1.1.1.282
   3-Dehydroshikimate + H+ + Nicotinamide adenine dinucleotide phosphate - reduced <-> Nicotinamide adenine dinucleotide phosphate + Shikimate  (cytosol)
   Genes: WP_070395831.1

5. Shikimate kinase, EC 2.7.1.71
   ATP + Shikimate -> ADP + H+ + Shikimate 5-phosphate  (cytosol)
   Genes: WP_070393916.1

6. 3-phosphoshikimate 1-carboxyvinyltransferase, EC 2.5.1.19
   Phosphoenolpyruvate + Shikimate 5-phosphate <-> 5-O-(1-Carboxyvinyl)-3-phosphoshikimate + Phosphate  (cytosol)
   Genes: WP_070392590.1

7. Chorismate synthase, EC 4.2.3.5
   5-O-(1-Carboxyvinyl)-3-phosphoshikimate -> Chorismate + Phosphate  (cytosol)
   Genes: WP_070395829.1

8. Anthranilate synthase, EC 4.1.3.27
   Chorismate + L-Glutamine -> Anthranilate + L-Glutamate + H+ + Pyruvate  (cytosol)
   Genes: WP_070392230.1 or (WP_070392230.1 and WP_070393366.1)

9. Anthranilate phosphoribosyltransferase, EC 2.4.2.18
   Anthranilate + 5-Phospho-alpha-D-ribose 1-diphosphate -> Diphosphate + N-(5-Phospho-D-ribosyl)anthranilate  (cytosol)
   Genes: WP_070392073.1 or WP_070392230.1

10. Phosphoribosylanthranilate isomerase (irreversible), EC 5.3.1.24
   N-(5-Phospho-D-ribosyl)anthranilate -> 1-(2-Carboxyphenylamino)-1-deoxy-D-ribulose 5-phosphate  (cytosol)
   Genes: WP_070392319.1

11. Indole-3-glycerol-phosphate synthase, EC 4.1.1.48
   1-(2-Carboxyphenylamino)-1-deoxy-D-ribulose 5-phosphate + H+ -> C'-(3-Indolyl)-glycerol 3-phosphate + CO2 + H2O  (cytosol)
   Genes: WP_070394015.1

12. Tryptophan synthase (indoleglycerol phosphate), EC 4.2.1.20
   C'-(3-Indolyl)-glycerol 3-phosphate + L-Serine -> Glyceraldehyde 3-phosphate + H2O + L-Tryptophan  (cytosol)
   Genes: WP_070392213.1 and WP_070396735.1

13. Phenylalanine transaminase, EC 2.6.1.9
   2-Oxoglutarate + L-Phenylalanine <-> L-Glutamate + Phenylpyruvate  (cytosol)
   Genes: WP_070391803.1 or WP_070393215.1 or WP_070394767.1 or WP_070395104.1 or WP_070396408.1

14. Tyrosine transaminase, EC 2.6.1.1, 2.6.1.5, 2.6.1.57
   2-Oxoglutarate + L-Tyrosine <-> 3-(4-Hydroxyphenyl)pyruvate + L-Glutamate  (cytosol)
   Genes: WP_070391803.1 or WP_070393215.1 or WP_070394767.1 or WP_070395104.1 or WP_070396408.1

15. Chorismate mutase, EC 5.4.99.5
   Chorismate -> Prephenate  (cytosol)
   Genes: WP_070390912.1 or WP_070394029.1

16. Prephenate dehydrogenase, EC 1.3.1.12
   Nicotinamide adenine dinucleotide + Prephenate -> 3-(4-Hydroxyphenyl)pyruvate + CO2 + Nicotinamide adenine dinucleotide - reduced  (cytosol)
   Genes: WP_070393238.1

17. Prephenate dehydratase, EC 4.2.1.91
   H+ + Prephenate -> CO2 + H2O + Phenylpyruvate  (cytosol)
   Genes: WP_070395694.1

18. Indole 3 pyruvate decarboxylase, EC 4.1.1.74
   H+ + Indolepyruvate <-> CO2 + Indole 3 acetaldehyde  (cytosol)
   Genes: WP_070391721.1

19. Indolepyruvate ferredoxin oxidoreductase
   Coenzyme A + Indolepyruvate + Ferredoxin (oxidized form 4:2) <-> CO2 + H+ + Ferredoxin (reduced form 4:2) + S-2-(indol-3-yl)acetyl-CoA  (cytosol)

Subsystem: Tyrosine, Tryptophan, and Phenylalanine Metabolism